A KEGG organism pathway
Organism: Janibacter sp. YB324 (Prokaryotes > Bacteria > Actinomycetota > Janibacter)
Derived from the reference map by orthology, which does not show that the pathway is active here.
Only part of this genome's gene assignments is listed here.

Reaction sequence 1:
Step 1: D-Glyceraldehyde 3-phosphate + Pyruvate <=> 1-Deoxy-D-xylulose 5-phosphate. Pyruvate + D-Glyceraldehyde 3-phosphate <=> 1-Deoxy-D-xylulose 5-phosphate + CO2 (R05636, EC 2.2.1.7). Catalysed by 1-deoxy-D-xylulose-5-phosphate synthase: H7A72_06930.
Step 2: 1-Deoxy-D-xylulose 5-phosphate => 2-C-Methyl-D-erythritol 4-phosphate. 2-C-Methyl-D-erythritol 4-phosphate + NADP+ <=> 1-Deoxy-D-xylulose 5-phosphate + NADPH + H+ (R05688, EC 1.1.1.267). Catalysed by 1-deoxy-D-xylulose-5-phosphate reductoisomerase: H7A72_05145.
Step 3: 2-C-Methyl-D-erythritol 4-phosphate => 4-(Cytidine 5'-diphospho)-2-C-methyl-D-erythritol. 2-C-Methyl-D-erythritol 4-phosphate + CTP <=> 4-(Cytidine 5'-diphospho)-2-C-methyl-D-erythritol + Diphosphate (R05633, EC 2.7.7.60). Catalysed by 2-C-methyl-D-erythritol 4-phosphate cytidylyltransferase: H7A72_01540.
Step 4: 4-(Cytidine 5'-diphospho)-2-C-methyl-D-erythritol => 2-Phospho-4-(cytidine 5'-diphospho)-2-C-methyl-D-erythritol. 4-(Cytidine 5'-diphospho)-2-C-methyl-D-erythritol + ATP <=> 2-Phospho-4-(cytidine 5'-diphospho)-2-C-methyl-D-erythritol + ADP (R05634, EC 2.7.1.148). Catalysed by 4-diphosphocytidyl-2-C-methyl-D-erythritol kinase: H7A72_12765.
Step 5: 2-Phospho-4-(cytidine 5'-diphospho)-2-C-methyl-D-erythritol => 2-C-Methyl-D-erythritol 2,4-cyclodiphosphate. 2-Phospho-4-(cytidine 5'-diphospho)-2-C-methyl-D-erythritol <=> 2-C-Methyl-D-erythritol 2,4-cyclodiphosphate + CMP (R05637, EC 4.6.1.12). Catalysed by 2-C-methyl-D-erythritol 2,4-cyclodiphosphate synthase: H7A72_01550.
Step 6: 2-C-Methyl-D-erythritol 2,4-cyclodiphosphate => 1-Hydroxy-2-methyl-2-butenyl 4-diphosphate. 2-C-Methyl-D-erythritol 2,4-cyclodiphosphate + 2 Reduced ferredoxin <=> 1-Hydroxy-2-methyl-2-butenyl 4-diphosphate + H2O + 2 Oxidized ferredoxin (R08689, EC 1.17.7.1). Catalysed by (E)-4-hydroxy-3-methylbut-2-enyl-diphosphate synthase: ispG (H7A72_05155). Alternatively: 1-Hydroxy-2-methyl-2-butenyl 4-diphosphate + H2O + Oxidized flavodoxin <=> 2-C-Methyl-D-erythritol 2,4-cyclodiphosphate + Reduced flavodoxin (R10859, EC 1.17.7.3). Catalysed by (E)-4-hydroxy-3-methylbut-2-enyl-diphosphate synthase: ispG.
Step 7: 1-Hydroxy-2-methyl-2-butenyl 4-diphosphate => Isopentenyl diphosphate. 1-Hydroxy-2-methyl-2-butenyl 4-diphosphate + 2 Reduced ferredoxin + 2 H+ <=> Isopentenyl diphosphate + 2 Oxidized ferredoxin + H2O (R05884, EC 1.17.7.4). Catalysed by 4-hydroxy-3-methylbut-2-en-1-yl diphosphate reductase: H7A72_03120.
Step 8: Isopentenyl diphosphate <=> Dimethylallyl diphosphate (R01123, EC 5.3.3.2). Catalysed by isopentenyl-diphosphate Delta-isomerase: idi (H7A72_10040).

Reaction sequence 2:
Step 1: Dimethylallyl diphosphate + Isopentenyl diphosphate => Geranyl diphosphate. Dimethylallyl diphosphate + Isopentenyl diphosphate <=> Diphosphate + Geranyl diphosphate (R01658, EC 2.5.1.1). Catalysed by geranylgeranyl diphosphate synthase, type I: H7A72_06780; geranylgeranyl diphosphate synthase, type II: H7A72_10045.
Step 2: Geranyl diphosphate + Isopentenyl diphosphate => trans,trans-Farnesyl diphosphate. Geranyl diphosphate + Isopentenyl diphosphate <=> Diphosphate + trans,trans-Farnesyl diphosphate (R02003, EC 2.5.1.10). Catalysed by geranylgeranyl diphosphate synthase, type I: H7A72_06780; geranylgeranyl diphosphate synthase, type II: H7A72_10045.
Step 3: trans,trans-Farnesyl diphosphate + Isopentenyl diphosphate => Geranylgeranyl diphosphate. trans,trans-Farnesyl diphosphate + Isopentenyl diphosphate <=> Diphosphate + Geranylgeranyl diphosphate (R02061, EC 2.5.1.29). Catalysed by geranylgeranyl diphosphate synthase, type I: H7A72_06780; geranylgeranyl diphosphate synthase, type II: H7A72_10045.

Further reactions:
Acetyl-CoA <=> Acetoacetyl-CoA. 2 Acetyl-CoA <=> CoA + Acetoacetyl-CoA (R00238, EC 2.3.1.9). Catalysed by acetyl-CoA C-acetyltransferase: H7A72_00320, H7A72_00625, H7A72_02640, H7A72_04325, H7A72_06365, H7A72_11205.
Geranyl diphosphate + Isopentenyl diphosphate => 2-cis,6-trans-Farnesyl diphosphate. Geranyl diphosphate + Isopentenyl diphosphate <=> 2-cis,6-trans-Farnesyl diphosphate + Diphosphate (R08528, EC 2.5.1.68). Catalysed by short-chain Z-isoprenyl diphosphate synthase: H7A72_12440.
1-Hydroxy-2-methyl-2-butenyl 4-diphosphate => Dimethylallyl diphosphate. Dimethylallyl diphosphate + 2 Oxidized ferredoxin + H2O <=> 1-Hydroxy-2-methyl-2-butenyl 4-diphosphate + 2 Reduced ferredoxin + 2 H+ (R08210, EC 1.17.7.4). Catalysed by 4-hydroxy-3-methylbut-2-en-1-yl diphosphate reductase: H7A72_03120.

The pathway described above: Terpenoid backbone biosynthesis - Janibacter sp. YB324
KEGG pathway jay00900
Class: Metabolism > Metabolism of terpenoids and polyketides

Modules complete in this genome:
C10-C20 isoprenoid biosynthesis, bacteria (M00364)
C10-C20 isoprenoid biosynthesis, archaea (M00365)
C5 isoprenoid biosynthesis, non-mevalonate pathway (M00096)
